# RNA biosynthesis > organelle machinery > RNA polymerase activities > plastid-encoded RNA polymerase (PEP) complex > essential co-factor components > component PAP4/FSD3

Organism: Pisum sativum
Source: MapMan bin assignment (PLAZA 5.0)

Genes assigned to this bin (1):
- Psat5g112920

Identifier: 15.6.1.2.2.4
Parent bin: RNA biosynthesis > organelle machinery > RNA polymerase activities > plastid-encoded RNA polymerase (PEP) complex > essential co-factor components
